Oxidative phosphorylation in Postia placenta MAD-698-R-SB12

Class: Energy metabolism. Proteins placed by automatic annotation (unreviewed entries).

Member: cytochrome-c oxidase (EC 7.1.1.9). Genes: POSPLADRAFT_1161135 (A0A1X6MIJ8)
  4 Fe(II)-[cytochrome c] + O2 + 8 H(+)(in) = 4 Fe(III)-[cytochrome c] + 2 H2O + 4 H(+)(out) [RHEA:11436]
Other members. Genes: POSPLADRAFT_1047901 (A0A1X6MVR7), POSPLADRAFT_1039842 (A0A1X6N3H2), POSPLADRAFT_1054599 (A0A1X6N645), POSPLADRAFT_1042178 (A0A1X6NE04)
